Organism: Medicago truncatula
Source: MapMan bin assignment (PLAZA 5.0)

Genes assigned to this bin (2):
- Medtr5g010140
- Medtr5g055170

MapMan bin: Cell cycle organisation > cell cycle control > cyclin-dependent regulation > cyclin activities > cyclin (CYCL)
Identifier: 13.1.1.1.8
Parent bin: Cell cycle organisation > cell cycle control > cyclin-dependent regulation > cyclin activities
